# Carbon fixation in photosynthetic organisms - Plasmodium relictum
KEGG pathway prel00710
Organism: Plasmodium relictum (Eukaryotes > Protists > Alveolates > Apicomplexans)
Genes are placed on KEGG's reference pathway by orthology. The organism may not use every step.
Only part of this genome's gene assignments is listed here.
Class: Metabolism > Energy metabolism

[Reductive pentose phosphate cycle (Calvin cycle) (module M00165, partly present)]
1) CO2 + D-Ribulose 1,5-bisphosphate => 3-Phospho-D-glycerate. Reaction R00024.
2) 3-Phospho-D-glycerate => 3-Phospho-D-glyceroyl phosphate. ATP + 3-Phospho-D-glycerate <=> ADP + 3-Phospho-D-glyceroyl phosphate (R01512, EC 2.7.2.3). Catalysed by phosphoglycerate kinase: PGK (PRELSG_0720100).
3) 3-Phospho-D-glyceroyl phosphate => D-Glyceraldehyde 3-phosphate. D-Glyceraldehyde 3-phosphate + Orthophosphate + NAD+ <=> 3-Phospho-D-glyceroyl phosphate + NADH + H+ (R01061, EC 1.2.1.12). Catalysed by glyceraldehyde 3-phosphate dehydrogenase (phosphorylating): GAPDH (PRELSG_1218000).
4) D-Glyceraldehyde 3-phosphate <=> Glycerone phosphate (R01015, EC 5.3.1.1). Catalysed by triosephosphate isomerase (TIM): PRELSG_0819300, TIM (PRELSG_1241100).
5) D-Glyceraldehyde 3-phosphate + Glycerone phosphate => D-Fructose 1,6-bisphosphate. D-Fructose 1,6-bisphosphate <=> Glycerone phosphate + D-Glyceraldehyde 3-phosphate (R01068, EC 4.1.2.13). Catalysed by fructose-bisphosphate aldolase, class I: FBPA (PRELSG_1236200).
6) D-Fructose 1,6-bisphosphate => D-Fructose 6-phosphate. Reaction R00762.
7) D-Fructose 6-phosphate + D-Glyceraldehyde 3-phosphate <=> D-Erythrose 4-phosphate + D-Xylulose 5-phosphate (R01067, EC 2.2.1.1). Catalysed by transketolase: TK (PRELSG_1137500).
8) D-Erythrose 4-phosphate + Glycerone phosphate => Sedoheptulose 1,7-bisphosphate. Sedoheptulose 1,7-bisphosphate <=> Glycerone phosphate + D-Erythrose 4-phosphate (R01829, EC 4.1.2.13). Catalysed by fructose-bisphosphate aldolase, class I: FBPA.
9) From the product of step 7: D-Erythrose 4-phosphate + D-Fructose 6-phosphate => Sedoheptulose 7-phosphate + D-Glyceraldehyde 3-phosphate. Reaction R08575.
10) From the product of step 8: Sedoheptulose 1,7-bisphosphate => Sedoheptulose 7-phosphate. Reaction R01845.
11) Sedoheptulose 7-phosphate + D-Glyceraldehyde 3-phosphate <=> D-Ribose 5-phosphate + D-Xylulose 5-phosphate (R01641, EC 2.2.1.1). Catalysed by transketolase: TK.
12) D-Ribose 5-phosphate <=> D-Ribulose 5-phosphate (R01056, EC 5.3.1.6). Catalysed by ribose 5-phosphate isomerase A: PRELSG_1017300.
13) From the product of step 11: D-Xylulose 5-phosphate => D-Ribulose 5-phosphate. D-Ribulose 5-phosphate <=> D-Xylulose 5-phosphate (R01529, EC 5.1.3.1). Catalysed by ribulose-phosphate 3-epimerase: PRELSG_1435600.
14) D-Ribulose 5-phosphate => D-Ribulose 1,5-bisphosphate. Reaction R01523.

[C4-dicarboxylic acid cycle, phosphoenolpyruvate carboxykinase type (module M00170, partly present)]
1) Phosphoenolpyruvate => Oxaloacetate. Orthophosphate + Oxaloacetate <=> H2O + Phosphoenolpyruvate + CO2 (R00345, EC 4.1.1.31). Catalysed by phosphoenolpyruvate carboxylase: PEPC (PRELSG_1324500).
2) Oxaloacetate <=> L-Aspartate. L-Aspartate + 2-Oxoglutarate <=> Oxaloacetate + L-Glutamate (R00355, EC 2.6.1.1). Catalysed by aspartate aminotransferase, mitochondrial: PRELSG_0026600, AspAT (PRELSG_0417400).
3) L-Aspartate <=> Oxaloacetate. Reaction R00355 (PRELSG_0026600, AspAT), as in step 2 of module M00170.
4) Oxaloacetate => Phosphoenolpyruvate. ATP + Oxaloacetate <=> ADP + Phosphoenolpyruvate + CO2 (R00341, EC 4.1.1.49). Catalysed by phosphoenolpyruvate carboxykinase (ATP): PEPCK (PRELSG_1255100).
